L-histidine biosynthesis in Mannheimia pernigra

Class: Amino-acid biosynthesis. Proteins placed by automatic annotation (unreviewed entries).

Sub-pathway: L-histidine from 5-phospho-alpha-D-ribose 1-diphosphate
Step 1 of 9: ATP phosphoribosyltransferase (EC 2.4.2.17). Genes: hisG (HV559_03535, A0A7H8USP6)
  1-(5-phospho-beta-D-ribosyl)-ATP + diphosphate = 5-phospho-alpha-D-ribose 1-diphosphate + ATP [RHEA:18473]
Step 3 of 9: phosphoribosyl-AMP cyclohydrolase (EC 3.5.4.19); phosphoribosyl-ATP diphosphatase (EC 3.6.1.31). Genes: hisI (HV559_03930, A0A7H8US54)
  1-(5-phospho-beta-D-ribosyl)-5'-AMP + H2O = 1-(5-phospho-beta-D-ribosyl)-5-[(5-phospho-beta-D-ribosylamino)methylideneamino]imidazole-4-carboxamide [RHEA:20049]
  1-(5-phospho-beta-D-ribosyl)-ATP + H2O = 1-(5-phospho-beta-D-ribosyl)-5'-AMP + diphosphate + H(+) [RHEA:22828]
Step 4 of 9: 1-(5-phosphoribosyl)-5-[(5-phosphoribosylamino)methylideneamino]imidazole-4-carboxamide isomerase (EC 5.3.1.16). Genes: hisA (HV559_03915, A0A7D5DXG9)
  1-(5-phospho-beta-D-ribosyl)-5-[(5-phospho-beta-D-ribosylamino)methylideneamino]imidazole-4-carboxamide = 5-[(5-phospho-1-deoxy-D-ribulos-1-ylimino)methylamino]-1-(5-phospho-beta-D-ribosyl)imidazole-4-carboxamide [RHEA:15469]
Step 5 of 9: imidazole glycerol-phosphate synthase (EC 4.3.2.10). Genes: hisF (HV559_03920, A0A7D5DW68)
  5-[(5-phospho-1-deoxy-D-ribulos-1-ylimino)methylamino]-1-(5-phospho-beta-D-ribosyl)imidazole-4-carboxamide + L-glutamine = D-erythro-1-(imidazol-4-yl)glycerol 3-phosphate + 5-amino-1-(5-phospho-beta-D-ribosyl)imidazole-4-carboxamide + L-glutamate + H(+) [RHEA:24793]
Step 5 of 9: imidazole glycerol-phosphate synthase (EC 4.3.2.10); glutaminase (EC 3.5.1.2). Genes: hisH (HV559_03900, A0A7D5E0G1)
  5-[(5-phospho-1-deoxy-D-ribulos-1-ylimino)methylamino]-1-(5-phospho-beta-D-ribosyl)imidazole-4-carboxamide + L-glutamine = D-erythro-1-(imidazol-4-yl)glycerol 3-phosphate + 5-amino-1-(5-phospho-beta-D-ribosyl)imidazole-4-carboxamide + L-glutamate + H(+) [RHEA:24793]
  L-glutamine + H2O = L-glutamate + NH4(+) [RHEA:15889]
Step 6 of 9: imidazoleglycerol-phosphate dehydratase (EC 4.2.1.19); histidinol-phosphatase (EC 3.1.3.15). Genes: hisB (HV559_03890, A0A7D5DVN0)
  D-erythro-1-(imidazol-4-yl)glycerol 3-phosphate = 3-(imidazol-4-yl)-2-oxopropyl phosphate + H2O [RHEA:11040]
  L-histidinol phosphate + H2O = L-histidinol + phosphate [RHEA:14465]
Step 7 of 9: histidinol-phosphate transaminase (EC 2.6.1.9). Genes: hisC (HV559_06750, A0A7D5HWV7), hisC (HV559_03880, A0A7D5IV15)
  L-histidinol phosphate + 2-oxoglutarate = 3-(imidazol-4-yl)-2-oxopropyl phosphate + L-glutamate [RHEA:23744]
Step 9 of 9: histidinol dehydrogenase (EC 1.1.1.23). Genes: hisD (HV559_03540, A0A7D5HS51)
  L-histidinol + 2 NAD(+) + H2O = L-histidine + 2 NADH + 3 H(+) [RHEA:20641]
